Clusters of the STRING functional association network
Organism: Microdochium bolleyi

Mixed, incl. Ribosome localization, and Zinc finger protein 622/Rei1/Reh1: A0A136IJG1 (WD domain, G-beta repeat-domain-containing protein); A0A136IP79 (rRNA-processing arch domain-domain-containing protein); A0A136J090 (Zinc finger protein); A0A136J0I6 (C2H2 type zinc-finger-domain-containing protein); A0A136J571 (Brix domain-domain-containing protein); A0A136J853 (CP-type G domain-containing protein); A0A136J9G7 (WD40-repeat-containing domain protein); A0A136JA67 (Pre-rRNA-processing protein IPI1); TIF6 (Eukaryotic translation initiation factor 6); A0A136JBW1 (Midasin); A0A136JC06 (Peptidase M24, structural domain-containing protein); A0A136JDL0 (Ribosome biogenesis protein NOP53); A0A136JDU2 (rRNA-processing protein); A0A136JES8 (60S ribosomal export protein NMD3); A0A136JFT3 (Ribosome biogenesis regulatory protein); A0A136JFU8 (WD40 repeat-like protein); A0A136JHL8 (Protein-tyrosine phosphatase-like protein); A0A136JHR7 (Protein SDA1); A0A136JI03 (Pre-60S factor REI1)
Mixed, incl. Ribosomal large subunit export from nucleus, and Ribosomal large subunit assembly: A0A136IJG1 (WD domain, G-beta repeat-domain-containing protein); A0A136IP79 (rRNA-processing arch domain-domain-containing protein); A0A136J090 (Zinc finger protein); A0A136J571 (Brix domain-domain-containing protein); A0A136J9G7 (WD40-repeat-containing domain protein); A0A136JA67 (Pre-rRNA-processing protein IPI1); A0A136JBW1 (Midasin); A0A136JDL0 (Ribosome biogenesis protein NOP53); A0A136JDU2 (rRNA-processing protein); A0A136JFT3 (Ribosome biogenesis regulatory protein); A0A136JFU8 (WD40 repeat-like protein); A0A136JHR7 (Protein SDA1)
Ribosomal large subunit export from nucleus, and DEAD/DEAH box helicase: A0A136IP79 (rRNA-processing arch domain-domain-containing protein); A0A136J090 (Zinc finger protein); A0A136J571 (Brix domain-domain-containing protein); A0A136JDL0 (Ribosome biogenesis protein NOP53); A0A136JDU2 (rRNA-processing protein); A0A136JFT3 (Ribosome biogenesis regulatory protein)
Mixed, incl. Protein-containing complex remodeling, and Regulation of ribosomal subunit export from nucleus: A0A136J9G7 (WD40-repeat-containing domain protein); A0A136JA67 (Pre-rRNA-processing protein IPI1); A0A136JBW1 (Midasin); A0A136JFU8 (WD40 repeat-like protein); A0A136JHR7 (Protein SDA1)
Ribosomal large subunit binding, and Circularly permuted (CP)-type guanine nucleotide-binding (G) domain: A0A136J853 (CP-type G domain-containing protein); TIF6 (Eukaryotic translation initiation factor 6); A0A136JC06 (Peptidase M24, structural domain-containing protein); A0A136JES8 (60S ribosomal export protein NMD3); A0A136JHL8 (Protein-tyrosine phosphatase-like protein)
Mixed, incl. Histone-binding protein RBBP4, N-terminal, and DSBA-like thioredoxin domain: A0A136IS23 (Uncharacterized protein); A0A136IUZ3 (WD40-repeat-containing domain protein); A0A136J4Y3 (Uncharacterized protein); A0A136JFU2 (Arginine N-methyltransferase 2); A0A136JHW7 (Pre-rRNA-processing protein TSR2-domain-containing protein)
Mixed, incl. Ribonuclease III, and Protein-arginine omega-N asymmetric methyltransferase activity: A0A136IXP9 (Ribonuclease III domain-containing protein); A0A136JB09 (P68 RNA helicase); A0A136JD44 (P-loop containing nucleoside triphosphate hydrolase protein); A0A136JEF2 (Uncharacterized protein); A0A136JFC4 (S-adenosyl-L-methionine-dependent methyltransferase)
Mixed, incl. tRNA (m1A) methyltransferase complex, and DUS-like, FMN-binding domain: A0A136IRA6 (Uncharacterized protein); NCS6 (Cytoplasmic tRNA 2-thiolation protein 1); A0A136J2E2 (Uncharacterized protein); A0A136J4C1 (Uncharacterized protein); A0A136J8D6 (tRNA methyltransferase complex GCD14 subunit-domain-containing protein); NCS2 (Cytoplasmic tRNA 2-thiolation protein 2); A0A136JBQ4 (Pseudouridine synthase); TRM82 (tRNA (guanine-N(7)-)-methyltransferase non-catalytic subunit TRM82); A0A136JES5 (Exonuclease domain-containing protein); A0A136JGM0 (S-adenosyl-L-methionine-dependent methyltransferase); A0A136JHJ1 (Pseudouridine synthase); A0A136JJM8 (Gcd10p family-domain-containing protein); A0A136JKD3 (Uncharacterized protein); A0A136JKR6 (NOL1/NOP2/sun family protein)
Mixed, incl. tRNA (m1A) methyltransferase complex, and Exonuclease: A0A136J2E2 (Uncharacterized protein); A0A136J8D6 (tRNA methyltransferase complex GCD14 subunit-domain-containing protein); A0A136JBQ4 (Pseudouridine synthase); TRM82 (tRNA (guanine-N(7)-)-methyltransferase non-catalytic subunit TRM82); A0A136JES5 (Exonuclease domain-containing protein); A0A136JJM8 (Gcd10p family-domain-containing protein)
DUS-like, FMN-binding domain, and tRNA pseudouridine synthase: A0A136J4C1 (Uncharacterized protein); A0A136JGM0 (S-adenosyl-L-methionine-dependent methyltransferase); A0A136JHJ1 (Pseudouridine synthase); A0A136JKD3 (Uncharacterized protein); A0A136JKR6 (NOL1/NOP2/sun family protein)
mRNA decay by 3 to 5 exoribonuclease: A0A136IIM2 (Uncharacterized protein); A0A136IWU4 (NUC185 domain-domain-containing protein); A0A136IZA1 (Tetratricopeptide); A0A136J053 (Importin-7); A0A136J1M5 (ECR1_N domain-containing protein); A0A136J425 (Uncharacterized protein); A0A136J643 (S1 domain-containing protein); A0A136J678 (RNB domain-containing protein); A0A136J9G0 (Sas10/Utp3/C1D family-domain-containing protein); A0A136J9P8 (Uncharacterized protein); A0A136JA84 (Ribosomal protein S5 domain 2-type protein); A0A136JDK5 (3' exoribonuclease family, domain 1-domain-containing protein); A0A136JDV2 (RNase_PH domain-containing protein); A0A136JDW4 (RNB domain-containing protein); A0A136JGG2 (Exoribonuclease family protein); A0A136JGZ6 (WD40-repeat-containing domain protein); A0A136JJ36 (Ribosomal protein S5 domain 2-type protein); A0A136JK27 (Ribosomal protein S5 domain 2-type protein)
Exonucleolytic trimming to generate mature 3-end of 5.8S rRNA from tricistronic rRNA transcript (SSU-rRNA, 5.8S rRNA, LSU-rRNA): A0A136J053 (Importin-7); A0A136J1M5 (ECR1_N domain-containing protein); A0A136J425 (Uncharacterized protein); A0A136J643 (S1 domain-containing protein); A0A136J9G0 (Sas10/Utp3/C1D family-domain-containing protein); A0A136J9P8 (Uncharacterized protein); A0A136JA84 (Ribosomal protein S5 domain 2-type protein); A0A136JDK5 (3' exoribonuclease family, domain 1-domain-containing protein); A0A136JDV2 (RNase_PH domain-containing protein); A0A136JGG2 (Exoribonuclease family protein); A0A136JJ36 (Ribosomal protein S5 domain 2-type protein); A0A136JK27 (Ribosomal protein S5 domain 2-type protein)
tRNA surveillance: A0A136J1M5 (ECR1_N domain-containing protein); A0A136J643 (S1 domain-containing protein); A0A136J9P8 (Uncharacterized protein); A0A136JA84 (Ribosomal protein S5 domain 2-type protein); A0A136JDV2 (RNase_PH domain-containing protein); A0A136JJ36 (Ribosomal protein S5 domain 2-type protein); A0A136JK27 (Ribosomal protein S5 domain 2-type protein)
Mixed, incl. Pseudouridine synthase activity, and GTP binding domain: A0A136IKN6 (Obg family GTPase CgtA); A0A136IKT0 (S-adenosyl-L-methionine-dependent methyltransferase); A0A136IMZ8 (Cytidine deaminase-like protein); A0A136IZU5 (Uncharacterized protein); A0A136IZV6 (G domain-containing protein); A0A136J135 (Pseudouridine synthase); A0A136J1D6 (SpoU_sub_bind domain-containing protein); A0A136J1L9 (FtsJ-like methyltransferase-domain-containing protein); A0A136J7W1 (2-nitropropane dioxygenase); A0A136J9R8 (P-loop containing nucleoside triphosphate hydrolase protein); A0A136JBB0 (Putative pseudouridine synthase TruD/Pus7); A0A136JGK2 (Secreted protein); A0A136JIC9 (Uncharacterized protein)
Pseudouridine synthase activity, and Alpha/beta knot methyltransferases: A0A136IMZ8 (Cytidine deaminase-like protein); A0A136IZU5 (Uncharacterized protein); A0A136J135 (Pseudouridine synthase); A0A136J1D6 (SpoU_sub_bind domain-containing protein); A0A136J9R8 (P-loop containing nucleoside triphosphate hydrolase protein); A0A136JBB0 (Putative pseudouridine synthase TruD/Pus7)
Telomere Extension By Telomerase: A0A136ITI9 (Gar1/Naf1 RNA binding region-domain-containing protein); A0A136IY79 (Uncharacterized protein); A0A136J0M9 (H/ACA ribonucleoprotein complex subunit); A0A136J1A9 (Ribonucloprotein); A0A136J6B1 (Pseudouridine synthase); A0A136J7N9 (POT1PC domain-containing protein); A0A136J871 (Pseudouridine synthase); A0A136J8N7 (H/ACA ribonucleo protein complex subunit 3); A0A136JEE1 (Uncharacterized protein); A0A136JEF8 (Telomerase reverse transcriptase); A0A136JEU6 (Uncharacterized protein)
Telomere Extension By Telomerase: A0A136J0M9 (H/ACA ribonucleoprotein complex subunit); A0A136J1A9 (Ribonucloprotein); A0A136J871 (Pseudouridine synthase); A0A136J8N7 (H/ACA ribonucleo protein complex subunit 3); A0A136JEU6 (Uncharacterized protein)
Mixed, incl. Strictosidine synthase activity, and Exonuclease, RNase T/DNA polymerase III: A0A136IKN7 (P-loop containing nucleoside triphosphate hydrolase protein); A0A136IPI0 (F-box domain-containing protein); A0A136IS85 (Exonuclease domain-containing protein); A0A136ITQ5 (SGL domain-containing protein); A0A136J3N4 (Ribonuclease H-like domain-containing protein); A0A136J4J4 (SGL domain-containing protein); A0A136J797 (Mitochondrial protein Pet127-domain-containing protein); A0A136JBE3 (P-loop containing nucleoside triphosphate hydrolase protein); A0A136JBN2 (Uncharacterized protein); A0A136JDF9 (Uncharacterized protein); A0A136JDH2 (tRNA nucleotidyltransferase); A0A136JEW5 (SGL domain-containing protein); A0A136JFM5 (Exonuclease domain-containing protein); A0A136JGM5 (Uncharacterized protein); A0A136JGV0 (SGL domain-containing protein)
SMP-30/Gluconolactonase/LRE-like region, and Exonuclease, RNase T/DNA polymerase III: A0A136IS85 (Exonuclease domain-containing protein); A0A136ITQ5 (SGL domain-containing protein); A0A136J3N4 (Ribonuclease H-like domain-containing protein); A0A136J4J4 (SGL domain-containing protein); A0A136JBE3 (P-loop containing nucleoside triphosphate hydrolase protein); A0A136JDF9 (Uncharacterized protein); A0A136JDH2 (tRNA nucleotidyltransferase); A0A136JEW5 (SGL domain-containing protein); A0A136JFM5 (Exonuclease domain-containing protein); A0A136JGV0 (SGL domain-containing protein)
Exonuclease, RNase T/DNA polymerase III, and Senescence marker protein-30 (SMP-30): A0A136IS85 (Exonuclease domain-containing protein); A0A136ITQ5 (SGL domain-containing protein); A0A136J3N4 (Ribonuclease H-like domain-containing protein); A0A136JDF9 (Uncharacterized protein); A0A136JDH2 (tRNA nucleotidyltransferase)
SMP-30/Gluconolactonase/LRE-like region, and RNA exonuclease 1-like, exonuclease domain: A0A136J4J4 (SGL domain-containing protein); A0A136JBE3 (P-loop containing nucleoside triphosphate hydrolase protein); A0A136JEW5 (SGL domain-containing protein); A0A136JFM5 (Exonuclease domain-containing protein); A0A136JGV0 (SGL domain-containing protein)
Mixed, incl. Mitochondrial DNA replication, and Strictosidine synthase activity: A0A136IKN7 (P-loop containing nucleoside triphosphate hydrolase protein); A0A136IPI0 (F-box domain-containing protein); A0A136J797 (Mitochondrial protein Pet127-domain-containing protein); A0A136JBN2 (Uncharacterized protein); A0A136JGM5 (Uncharacterized protein)
CobW/HypB/UreG, nucleotide-binding domain, and MYND-like zinc finger: A0A136IPV1 (Methionine aminopeptidase); A0A136ITY4 (P-loop containing nucleoside triphosphate hydrolase protein); A0A136J553 (CobW/HypB/UreG, nucleotide-binding domain-domain-containing protein); A0A136J5Z6 (CobW/HypB/UreG, nucleotide-binding domain-containing protein); A0A136JH46 (Methionine aminopeptidase)
Aminoacyl-tRNA biosynthesis, and Regulation of translational initiation: A0A136ILD3 (NAD(P)-bd_dom domain-containing protein); A0A136IMY5 (Leucyl-tRNA synthetase); A0A136IPE8 (tRNA synthetases class I-domain-containing protein); A0A136IPW3 (Tyrosine--tRNA ligase); A0A136IR55 (Glutathione S-transferase); A0A136IS46 (Uncharacterized protein); A0A136IS82 (Methionyl-tRNA synthetase); A0A136IVH0 (Glutaminyl-tRNA synthetase); A0A136IWN8 (AA_TRNA_LIGASE_II domain-containing protein); A0A136IWS9 (Eukaryotic translation initiation factor 2A); A0A136IXD7 (Uncharacterized protein); A0A136IXG9 (Uncharacterized protein); A0A136IXW6 (Lysine--tRNA ligase); A0A136IXW8 (2',3'-cyclic-nucleotide 3'-phosphodiesterase); A0A136IYT6 (Arginyl-tRNA synthetase); A0A136IZE1 (AA_TRNA_LIGASE_II domain-containing protein); A0A136J092 (Threonyl-tRNA synthetase); A0A136J0C8 (Mitochondrial carrier domain-containing protein); A0A136J0E8 (PH domain-containing protein); A0A136J1D4 (P-loop containing nucleoside triphosphate hydrolase protein); A0A136J1W9 (Endoplasmic reticulum-golgi intermediate compartment protein 2); A0A136J2T4 (Lysine--tRNA ligase); A0A136J305 (AA_TRNA_LIGASE_II domain-containing protein); A0A136J3D2 (Histidyl-tRNA synthetase-like protein); A0A136J4F2 (Endoplasmic reticulum vesicle transporter-domain-containing protein); A0A136J4F8 (Uncharacterized protein); A0A136J4U4 (Armadillo-type protein); A0A136J5H1 (Uncharacterized protein); A0A136J5T2 (Peptidyl-tRNA hydrolase); A0A136J608 (GTP-binding protein TrmE); A0A136J752 (Translation initiation factor kinase); A0A136J7P8 (AA_TRNA_LIGASE_II domain-containing protein); A0A136J7Z5 (tRNA synthetase class I); A0A136J832 (Tryptophanyl-tRNA synthetase); A0A136J885 (Leucyl-tRNA synthetase); A0A136J8M2 (tRNA synthetases class I, catalytic domain-domain-containing protein); A0A136J8R8 (60Kd inner membrane protein-domain-containing protein); A0A136JA37 (CFEM domain-containing protein); A0A136JAR7 (DNA polymerase gamma); A0A136JBC6 (Phenylalanyl-tRNA synthetase); A0A136JBM3 (Uncharacterized protein); A0A136JBR2 (Glucose inhibited division protein A-domain-containing protein); A0A136JBX3 (tRNA-synt_1c domain-containing protein); A0A136JCL6 (Arginyl-tRNA synthetase); A0A136JCX5 (MIT domain-containing protein); GUF1 (Translation factor GUF1, mitochondrial); A0A136JE87 (tRNA synthetases class I-domain-containing protein); A0A136JEA1 (Tyrosine--tRNA ligase); A0A136JEM1 (Phenylalanyl-tRNA synthetase-like protein alpha chain); A0A136JET8 (AA_TRNA_LIGASE_II domain-containing protein); A0A136JFE9 (HIT-type domain-containing protein); A0A136JG38 (AA_TRNA_LIGASE_II domain-containing protein); A0A136JGQ2 (Uncharacterized protein); A0A136JHD2 (Phenylalanyl-tRNA synthetase); A0A136JHX5 (P-loop containing nucleoside triphosphate hydrolase protein); A0A136JI66 (Uncharacterized protein); A0A136JI69 (tRNA synthetases class I-domain-containing protein); A0A136JI70 (AA_TRNA_LIGASE_II domain-containing protein); A0A136JIX6 (Eukaryotic cytochrome b561-domain-containing protein); A0A136JK39 (Glycyl-tRNA synthetase)
Mixed, incl. Cutinase, monofunctional, and cDENN domain: A0A136IJ47 (Uncharacterized protein); A0A136IJB5 (Cutinase); A0A136IQ33 (ANK_REP_REGION domain-containing protein); A0A136IVM2 (Uncharacterized protein); A0A136IX85 (Tubby C-terminal-like domain-containing protein); A0A136IZW0 (Cutinase-domain-containing protein); A0A136J1K9 (Uncharacterized protein); A0A136J1N1 (SUR7/PalI family-domain-containing protein); A0A136JAB7 (ANK_REP_REGION domain-containing protein); A0A136JCB8 (F-box domain-containing protein); A0A136JH35 (AEX-3 domain-domain-containing protein); A0A136JIB0 (Uncharacterized protein)
tRNA aminoacylation for protein translation, and Regulation of translational initiation by eIF2 alpha phosphorylation: A0A136IMY5 (Leucyl-tRNA synthetase); A0A136IPE8 (tRNA synthetases class I-domain-containing protein); A0A136IPW3 (Tyrosine--tRNA ligase); A0A136IS46 (Uncharacterized protein); A0A136IS82 (Methionyl-tRNA synthetase); A0A136IVH0 (Glutaminyl-tRNA synthetase); A0A136IWN8 (AA_TRNA_LIGASE_II domain-containing protein); A0A136IWS9 (Eukaryotic translation initiation factor 2A); A0A136IXD7 (Uncharacterized protein); A0A136IXG9 (Uncharacterized protein); A0A136IXW6 (Lysine--tRNA ligase); A0A136IYT6 (Arginyl-tRNA synthetase); A0A136IZE1 (AA_TRNA_LIGASE_II domain-containing protein); A0A136J092 (Threonyl-tRNA synthetase); A0A136J0C8 (Mitochondrial carrier domain-containing protein); A0A136J0E8 (PH domain-containing protein); A0A136J2T4 (Lysine--tRNA ligase); A0A136J305 (AA_TRNA_LIGASE_II domain-containing protein); A0A136J3D2 (Histidyl-tRNA synthetase-like protein); A0A136J4U4 (Armadillo-type protein); A0A136J5H1 (Uncharacterized protein); A0A136J752 (Translation initiation factor kinase); A0A136J7P8 (AA_TRNA_LIGASE_II domain-containing protein); A0A136J7Z5 (tRNA synthetase class I); A0A136J832 (Tryptophanyl-tRNA synthetase); A0A136J885 (Leucyl-tRNA synthetase); A0A136J8M2 (tRNA synthetases class I, catalytic domain-domain-containing protein); A0A136JA37 (CFEM domain-containing protein); A0A136JAR7 (DNA polymerase gamma); A0A136JBC6 (Phenylalanyl-tRNA synthetase); A0A136JBM3 (Uncharacterized protein); A0A136JBX3 (tRNA-synt_1c domain-containing protein); A0A136JCL6 (Arginyl-tRNA synthetase); A0A136JE87 (tRNA synthetases class I-domain-containing protein); A0A136JEA1 (Tyrosine--tRNA ligase); A0A136JEM1 (Phenylalanyl-tRNA synthetase-like protein alpha chain); A0A136JET8 (AA_TRNA_LIGASE_II domain-containing protein); A0A136JFE9 (HIT-type domain-containing protein); A0A136JG38 (AA_TRNA_LIGASE_II domain-containing protein); A0A136JHD2 (Phenylalanyl-tRNA synthetase); A0A136JHX5 (P-loop containing nucleoside triphosphate hydrolase protein); A0A136JI66 (Uncharacterized protein); A0A136JI69 (tRNA synthetases class I-domain-containing protein); A0A136JK39 (Glycyl-tRNA synthetase)
tRNA aminoacylation for protein translation: A0A136IMY5 (Leucyl-tRNA synthetase); A0A136IPE8 (tRNA synthetases class I-domain-containing protein); A0A136IPW3 (Tyrosine--tRNA ligase); A0A136IS82 (Methionyl-tRNA synthetase); A0A136IVH0 (Glutaminyl-tRNA synthetase); A0A136IWN8 (AA_TRNA_LIGASE_II domain-containing protein); A0A136IXD7 (Uncharacterized protein); A0A136IXG9 (Uncharacterized protein); A0A136IXW6 (Lysine--tRNA ligase); A0A136IYT6 (Arginyl-tRNA synthetase); A0A136J092 (Threonyl-tRNA synthetase); A0A136J0E8 (PH domain-containing protein); A0A136J2T4 (Lysine--tRNA ligase); A0A136J305 (AA_TRNA_LIGASE_II domain-containing protein); A0A136J5H1 (Uncharacterized protein); A0A136J7P8 (AA_TRNA_LIGASE_II domain-containing protein); A0A136J7Z5 (tRNA synthetase class I); A0A136J832 (Tryptophanyl-tRNA synthetase); A0A136J885 (Leucyl-tRNA synthetase); A0A136J8M2 (tRNA synthetases class I, catalytic domain-domain-containing protein); A0A136JA37 (CFEM domain-containing protein); A0A136JAR7 (DNA polymerase gamma); A0A136JBC6 (Phenylalanyl-tRNA synthetase); A0A136JBM3 (Uncharacterized protein); A0A136JBX3 (tRNA-synt_1c domain-containing protein); A0A136JCL6 (Arginyl-tRNA synthetase); A0A136JE87 (tRNA synthetases class I-domain-containing protein); A0A136JEA1 (Tyrosine--tRNA ligase); A0A136JEM1 (Phenylalanyl-tRNA synthetase-like protein alpha chain); A0A136JET8 (AA_TRNA_LIGASE_II domain-containing protein); A0A136JFE9 (HIT-type domain-containing protein); A0A136JG38 (AA_TRNA_LIGASE_II domain-containing protein); A0A136JHD2 (Phenylalanyl-tRNA synthetase); A0A136JI66 (Uncharacterized protein); A0A136JI69 (tRNA synthetases class I-domain-containing protein); A0A136JK39 (Glycyl-tRNA synthetase)
tRNA aminoacylation for protein translation: A0A136IMY5 (Leucyl-tRNA synthetase); A0A136IPW3 (Tyrosine--tRNA ligase); A0A136IS82 (Methionyl-tRNA synthetase); A0A136IVH0 (Glutaminyl-tRNA synthetase); A0A136IWN8 (AA_TRNA_LIGASE_II domain-containing protein); A0A136IXG9 (Uncharacterized protein); A0A136IXW6 (Lysine--tRNA ligase); A0A136IYT6 (Arginyl-tRNA synthetase); A0A136J092 (Threonyl-tRNA synthetase); A0A136J0E8 (PH domain-containing protein); A0A136J2T4 (Lysine--tRNA ligase); A0A136J305 (AA_TRNA_LIGASE_II domain-containing protein); A0A136J5H1 (Uncharacterized protein); A0A136J7P8 (AA_TRNA_LIGASE_II domain-containing protein); A0A136J7Z5 (tRNA synthetase class I); A0A136J832 (Tryptophanyl-tRNA synthetase); A0A136J885 (Leucyl-tRNA synthetase); A0A136J8M2 (tRNA synthetases class I, catalytic domain-domain-containing protein); A0A136JA37 (CFEM domain-containing protein); A0A136JBC6 (Phenylalanyl-tRNA synthetase); A0A136JBM3 (Uncharacterized protein); A0A136JBX3 (tRNA-synt_1c domain-containing protein); A0A136JCL6 (Arginyl-tRNA synthetase); A0A136JE87 (tRNA synthetases class I-domain-containing protein); A0A136JEA1 (Tyrosine--tRNA ligase); A0A136JEM1 (Phenylalanyl-tRNA synthetase-like protein alpha chain); A0A136JET8 (AA_TRNA_LIGASE_II domain-containing protein); A0A136JG38 (AA_TRNA_LIGASE_II domain-containing protein); A0A136JHD2 (Phenylalanyl-tRNA synthetase); A0A136JI66 (Uncharacterized protein); A0A136JI69 (tRNA synthetases class I-domain-containing protein)
tRNA aminoacylation for protein translation: A0A136IMY5 (Leucyl-tRNA synthetase); A0A136IPW3 (Tyrosine--tRNA ligase); A0A136IS82 (Methionyl-tRNA synthetase); A0A136IVH0 (Glutaminyl-tRNA synthetase); A0A136IWN8 (AA_TRNA_LIGASE_II domain-containing protein); A0A136IXG9 (Uncharacterized protein); A0A136IXW6 (Lysine--tRNA ligase); A0A136IYT6 (Arginyl-tRNA synthetase); A0A136J2T4 (Lysine--tRNA ligase); A0A136J5H1 (Uncharacterized protein); A0A136J7P8 (AA_TRNA_LIGASE_II domain-containing protein); A0A136J7Z5 (tRNA synthetase class I); A0A136J832 (Tryptophanyl-tRNA synthetase); A0A136J885 (Leucyl-tRNA synthetase); A0A136J8M2 (tRNA synthetases class I, catalytic domain-domain-containing protein); A0A136JBC6 (Phenylalanyl-tRNA synthetase); A0A136JBM3 (Uncharacterized protein); A0A136JBX3 (tRNA-synt_1c domain-containing protein); A0A136JCL6 (Arginyl-tRNA synthetase); A0A136JE87 (tRNA synthetases class I-domain-containing protein); A0A136JEA1 (Tyrosine--tRNA ligase); A0A136JEM1 (Phenylalanyl-tRNA synthetase-like protein alpha chain); A0A136JET8 (AA_TRNA_LIGASE_II domain-containing protein); A0A136JG38 (AA_TRNA_LIGASE_II domain-containing protein); A0A136JHD2 (Phenylalanyl-tRNA synthetase); A0A136JI69 (tRNA synthetases class I-domain-containing protein)
tRNA Aminoacylation: A0A136IMY5 (Leucyl-tRNA synthetase); A0A136IPW3 (Tyrosine--tRNA ligase); A0A136IS82 (Methionyl-tRNA synthetase); A0A136IVH0 (Glutaminyl-tRNA synthetase); A0A136IWN8 (AA_TRNA_LIGASE_II domain-containing protein); A0A136IXG9 (Uncharacterized protein); A0A136IXW6 (Lysine--tRNA ligase); A0A136IYT6 (Arginyl-tRNA synthetase); A0A136J2T4 (Lysine--tRNA ligase); A0A136J5H1 (Uncharacterized protein); A0A136J7Z5 (tRNA synthetase class I); A0A136J885 (Leucyl-tRNA synthetase); A0A136J8M2 (tRNA synthetases class I, catalytic domain-domain-containing protein); A0A136JBX3 (tRNA-synt_1c domain-containing protein); A0A136JCL6 (Arginyl-tRNA synthetase); A0A136JE87 (tRNA synthetases class I-domain-containing protein); A0A136JEA1 (Tyrosine--tRNA ligase); A0A136JET8 (AA_TRNA_LIGASE_II domain-containing protein); A0A136JG38 (AA_TRNA_LIGASE_II domain-containing protein); A0A136JI69 (tRNA synthetases class I-domain-containing protein)
Selenoamino acid metabolism, and Arginine-tRNA ligase: A0A136IMY5 (Leucyl-tRNA synthetase); A0A136IS82 (Methionyl-tRNA synthetase); A0A136IVH0 (Glutaminyl-tRNA synthetase); A0A136IWN8 (AA_TRNA_LIGASE_II domain-containing protein); A0A136IXG9 (Uncharacterized protein); A0A136IXW6 (Lysine--tRNA ligase); A0A136IYT6 (Arginyl-tRNA synthetase); A0A136J2T4 (Lysine--tRNA ligase); A0A136J5H1 (Uncharacterized protein); A0A136J8M2 (tRNA synthetases class I, catalytic domain-domain-containing protein); A0A136JBX3 (tRNA-synt_1c domain-containing protein); A0A136JCL6 (Arginyl-tRNA synthetase); A0A136JET8 (AA_TRNA_LIGASE_II domain-containing protein); A0A136JG38 (AA_TRNA_LIGASE_II domain-containing protein); A0A136JI69 (tRNA synthetases class I-domain-containing protein)
Selenoamino acid metabolism: A0A136IMY5 (Leucyl-tRNA synthetase); A0A136IS82 (Methionyl-tRNA synthetase); A0A136IVH0 (Glutaminyl-tRNA synthetase); A0A136IXW6 (Lysine--tRNA ligase); A0A136J2T4 (Lysine--tRNA ligase); A0A136J5H1 (Uncharacterized protein); A0A136J8M2 (tRNA synthetases class I, catalytic domain-domain-containing protein); A0A136JET8 (AA_TRNA_LIGASE_II domain-containing protein); A0A136JG38 (AA_TRNA_LIGASE_II domain-containing protein); A0A136JI69 (tRNA synthetases class I-domain-containing protein)
cDENN domain, and Chromatin binding: A0A136IJ47 (Uncharacterized protein); A0A136IVM2 (Uncharacterized protein); A0A136IX85 (Tubby C-terminal-like domain-containing protein); A0A136JH35 (AEX-3 domain-domain-containing protein); A0A136JIB0 (Uncharacterized protein)
